# Quorum sensing - Lysobacter firmicutimachus
KEGG pathway lfh02024
Organism: Lysobacter firmicutimachus (Prokaryotes > Bacteria > other Gammaproteobacteria > Lysobacter)
Derived from the reference map by orthology, which does not show that the pathway is active here.
Only part of this genome's gene assignments is listed here.
Class: Cellular Processes > Cellular community - prokaryotes

Genes:
trpE (ABU614_11045): anthranilate synthase component I [K01657; EC 4.1.3.27]
secE (ABU614_12195): preprotein translocase subunit SecE [K03073]
secG (ABU614_19420): preprotein translocase subunit SecG [K03075]
secY (ABU614_12360): preprotein translocase subunit SecY [K03076]
ftsY (ABU614_21920): fused signal recognition particle receptor [K03110]
yajC (ABU614_21830): preprotein translocase subunit YajC [K03210]
ABU614_10275: class I SAM-dependent methyltransferase [K20331; EC 2.1.1.349]
